Glycolysis in Trichoderma arundinaceum

Class: Carbohydrate degradation. Proteins placed by automatic annotation (unreviewed entries).

Sub-pathway: D-glyceraldehyde 3-phosphate and glycerone phosphate from D-glucose
Step 1 of 4: hexokinase (EC 2.7.1.1). Genes: TARUN_4327 (A0A395NPK0)
  a D-hexose + ATP = a D-hexose 6-phosphate + ADP + H(+) [RHEA:22740]
  D-fructose + ATP = D-fructose 6-phosphate + ADP + H(+) [RHEA:16125]
Step 2 of 4: glucose-6-phosphate isomerase (EC 5.3.1.9). Genes: pgi (TARUN_7423, A0A395NGB8)
  alpha-D-glucose 6-phosphate = beta-D-fructose 6-phosphate [RHEA:11816]
Step 3 of 4: 6-phosphofructokinase (EC 2.7.1.11). Genes: TARUN_1744 (A0A395NWF6)
  beta-D-fructose 6-phosphate + ATP = beta-D-fructose 1,6-bisphosphate + ADP + H(+) [RHEA:16109]
Step 4 of 4: fructose-bisphosphate aldolase (EC 4.1.2.13). Genes: TARUN_7934 (A0A395NEQ6), TARUN_5055 (A0A395NMT4)
  beta-D-fructose 1,6-bisphosphate = D-glyceraldehyde 3-phosphate + dihydroxyacetone phosphate [RHEA:14729]

Sub-pathway: D-glyceraldehyde 3-phosphate from glycerone phosphate
Step 1 of 1: triose-phosphate isomerase (EC 5.3.1.1). Genes: TARUN_7077 (A0A395NH55)
  D-glyceraldehyde 3-phosphate = dihydroxyacetone phosphate [RHEA:18585]

Sub-pathway: pyruvate from D-glyceraldehyde 3-phosphate
Step 1 of 5: glyceraldehyde-3-phosphate dehydrogenase (phosphorylating) (EC 1.2.1.12); glyceraldehyde-3-phosphate dehydrogenase (NAD(P)(+)) (phosphorylating) (EC 1.2.1.59). Genes: TARUN_1233 (A0A395NXZ5)
  D-glyceraldehyde 3-phosphate + phosphate + NAD(+) = (2R)-3-phospho-glyceroyl phosphate + NADH + H(+) [RHEA:10300]
Step 3 of 5: phosphoglycerate mutase (2,3-diphosphoglycerate-dependent) (EC 5.4.2.11); phosphoglycerate mutase (2,3-diphosphoglycerate-independent) (EC 5.4.2.12). Genes: TARUN_2133 (A0A395NVK8)
  (2R)-2-phosphoglycerate = (2R)-3-phosphoglycerate [RHEA:15901]
Step 4 of 5: phosphopyruvate hydratase (EC 4.2.1.11). Genes: TARUN_4802 (A0A395NMX8)
  (2R)-2-phosphoglycerate = phosphoenolpyruvate + H2O [RHEA:10164]
Step 5 of 5: pyruvate kinase (EC 2.7.1.40). Genes: TARUN_5257 (A0A395NLR8)
  pyruvate + ATP = phosphoenolpyruvate + ADP + H(+) [RHEA:18157]

Not placed at a step:
Member: N-acetylglucosamine-6-phosphate deacetylase (EC 3.5.1.25). Genes: TARUN_6801 (A0A395NH75)
  N-acetyl-D-glucosamine 6-phosphate + H2O = D-glucosamine 6-phosphate + acetate [RHEA:22936]
Other members. Genes: TARUN_8530 (A0A395NC93), TARUN_8116 (A0A395NE77), TARUN_4954 (A0A395NMM4), TARUN_4519 (A0A395NNT8), TARUN_113 (A0A395P138)
